Organism: Proteiniborus ethanoligenes. Proteins placed by automatic annotation (unreviewed entries).

Sub-pathway: nicotinate D-ribonucleotide from quinolinate
Step 1 of 1: nicotinate-nucleotide diphosphorylase (carboxylating) (EC 2.4.2.19). Genes: SAMN05660462_02684 (A0A1H3S467)
  nicotinate beta-D-ribonucleotide + CO2 + diphosphate = quinolinate + 5-phospho-alpha-D-ribose 1-diphosphate + 2 H(+) [RHEA:12733]

Sub-pathway: deamido-NAD(+) from nicotinate D-ribonucleotide
Step 1 of 1: nicotinate-nucleotide adenylyltransferase (EC 2.7.7.18). Genes: nadD (SAMN05660462_02783, A0A1H3S947)
  nicotinate beta-D-ribonucleotide + ATP + H(+) = deamido-NAD(+) + diphosphate [RHEA:22860]

Sub-pathway: NAD(+) from deamido-NAD(+) (ammonia route)
Step 1 of 1: NAD(+) synthase (EC 6.3.1.5). Genes: nadE (SAMN05660462_02042, A0A1H3QRZ5)
  deamido-NAD(+) + NH4(+) + ATP = AMP + diphosphate + NAD(+) + H(+) [RHEA:21188]

Pathway: NAD(+) biosynthesis (cofactor biosynthesis) in Proteiniborus ethanoligenes.
